One subsystem of Path2Models BMID000000141477, a genome-scale metabolic model of Tuber melanosporum (strain Mel28): 41 reactions and 29 genes.
The model assigns no subsystems; reactions are grouped by the KEGG pathway of their KEGG reaction, so a group may be only a fragment of its pathway. Arrows are two-way because the pipeline did not curate directions.

1. L-serine hydro-lyase (adding homocysteine; L-cystathionine-forming), EC 4.2.1.22
   H2O + L-cystathionine dizwitterion <=> homocysteine zwitterion + L-serine  (intracellular)
   Genes: GSTUM_00006909001
   KEGG R01290

2. L-cystathionine L-homocysteine-lyase (deaminating; pyruvate-forming), EC 4.4.1.8
   H2O + L-cystathionine dizwitterion <=> homocysteine zwitterion + NH4(+) + pyruvate  (intracellular)
   Genes: GSTUM_00006346001
   KEGG R01286

3. 5-Methyltetrahydropteroyltri-L-glutamate:L-homocysteine S-methyltransferase, EC 2.1.1.14
   homocysteine zwitterion + 5-methyltetrahydropteroyltri-L-glutamate(4-) <=> tetrahydropteroyltri-L-glutamate(4-) + L-methionine zwitterion  (intracellular)
   Genes: GSTUM_00005323001
   KEGG R04405

4. R07396, EC 2.6.1.2, 2.6.1.42, 2.6.1.5, 2.6.1.57, 2.6.1.6, 2.6.1.73
   4-methylthio-2-oxobutanoate + L-glutamate <=> 2-oxoglutarate + L-methionine zwitterion  (intracellular)
   Genes: GSTUM_00008805001
   KEGG R07396

5. L-cysteate:2-oxoglutarate aminotransferase, EC 2.6.1.1
   2-oxoglutarate + L-cysteate(1-) <=> 3-sulfonatopyruvate(2-) + L-glutamate  (intracellular)
   Genes: GSTUM_00003243001 or GSTUM_00006350001
   KEGG R02433

6. 3-sulfino-L-alanine:2-oxoglutarate aminotransferase, EC 2.6.1.-, 2.6.1.1
   2-oxoglutarate + 3-sulfino-L-alanine <=> 3-sulfinyl-pyruvate + L-glutamate  (intracellular)
   Genes: GSTUM_00003243001 or GSTUM_00006350001
   KEGG R02619

7. L-Cysteine:2-oxoglutarate aminotransferase, EC 2.6.1.1, 2.6.1.3
   2-oxoglutarate + L-cysteine zwitterion <=> 3-mercaptopyruvate + L-glutamate  (intracellular)
   Genes: GSTUM_00003243001 or GSTUM_00006350001
   KEGG R00895

8. 3-Mercaptopyruvate:cyanide sulfurtransferase, EC 2.8.1.2
   pyruvate + trioxidosulfanidosulfate(1-) <=> 3-mercaptopyruvate + HSO(3)(-)  (intracellular)
   Genes: GSTUM_00000780001
   KEGG R03105

9. L-cysteine:2-oxoglutarate aminotransferase, EC 2.6.1.1
   2-oxoglutarate + L-cysteine zwitterion <=> 3-mercaptopyruvate + glutamate(1-)  (intracellular)
   Genes: GSTUM_00003243001 or GSTUM_00006350001
   KEGG R00896

10. O-acetyl-L-homoserine acetate-lyase (L-homocysteine forming), EC 2.5.1.49
   H(+) + thioredoxin + trioxidosulfanidosulfate(1-) + O-acetyl-L-homoserine zwitterion <=> homocysteine zwitterion + thioredoxin disulfide + acetate + HSO(3)(-)  (intracellular)
   Genes: GSTUM_00009043001 or GSTUM_00009485001
   KEGG R02026

11. O3-acetyl-L-serine:hydrogen-sulfide 2-amino-2-carboxyethyltransferase, EC 2.5.1.47, 2.5.1.49, 2.5.1.65, 4.2.99.8
   acetate + L-cysteine zwitterion <=> O-acetyl-L-serine zwitterion + hydrogen sulfide  (intracellular)
   Genes: GSTUM_00003830001 or GSTUM_00008902001
   KEGG R00897

12. O4-succinyl-L-homoserine:hydrogen sulfide S-(3-amino-3-carboxypropyl)transferase, EC 2.5.1.-, 2.5.1.48, 4.2.99.9
   O-succinyl-L-homoserinate(1-) + hydrogen sulfide <=> homocysteine zwitterion + succinate(2-)  (intracellular)
   Genes: GSTUM_00009043001
   KEGG R01288

13. S-Adenosyl-L-homocysteine hydrolase, EC 3.3.1.1
   S-adenosyl-L-homocysteine + H2O <=> homocysteine zwitterion + adenosine  (intracellular)
   Genes: GSTUM_00011415001
   KEGG R00192

14. O-acetyl-L-homoserine:hydrogen sulfide S-(3-amino-3-carboxypropyl)transferase, EC 2.5.1.49, 4.2.99.10, 4.2.99.8
   O-acetyl-L-homoserine zwitterion + hydrogen sulfide <=> homocysteine zwitterion + acetate  (intracellular)
   Genes: GSTUM_00009485001 or GSTUM_00009043001
   KEGG R01287

15. O-Acetyl-L-homoserine succinate-lyase (adding cysteine), EC 2.5.1.48, 2.5.1.49, 4.2.99.9
   H(+) + acetate + L-cystathionine dizwitterion <=> L-cysteine zwitterion + O-acetyl-L-homoserine zwitterion  (intracellular)
   Genes: GSTUM_00009043001
   KEGG R03217

16. Acetyl-CoA:L-homoserine O-acetyltransferase, EC 2.3.1.31
   CoA + O-acetyl-L-homoserine zwitterion <=> acetyl-CoA(4-) + L-homoserine zwitterion  (intracellular)
   Genes: GSTUM_00000943001 or GSTUM_00004828001
   KEGG R01776

17. L-Homoserine:NAD+ oxidoreductase, EC 1.1.1.3
   H(+) + NADH(2-) + L-aspartate 4-semialdehyde <=> L-homoserine zwitterion + NAD(+)  (intracellular)
   Genes: GSTUM_00009048001
   KEGG R01773

18. L-homoserine:NADP+ oxidoreductase, EC 1.1.1.3
   H(+) + L-aspartate 4-semialdehyde + NADPH <=> L-homoserine zwitterion + NADP(+)  (intracellular)
   Genes: GSTUM_00009048001
   KEGG R01775

19. L-Aspartate-4-semialdehyde:NADP+ oxidoreductase (phosphorylating), EC 1.2.1.11
   H(+) + 4-phosphonato-L-aspartic acid(2-) + NADPH <=> L-aspartate 4-semialdehyde + NADP(+) + phosphate  (intracellular)
   Genes: GSTUM_00010677001
   KEGG R02291

20. L-cystathionine cysteine-lyase (deaminating; 2-oxobutanoate-forming), EC 4.4.1.1
   H2O + L-cystathionine dizwitterion <=> NH4(+) + 2-oxobutanoate + L-cysteine zwitterion  (intracellular)
   Genes: GSTUM_00010528001
   KEGG R01001

21. O-Succinyl-L-homoserine succinate-lyase (deaminating; 2-oxobutanoate-forming), EC 2.5.1.48, 4.2.99.9
   H(+) + H2O + O-succinyl-L-homoserinate(1-) <=> 2 H(+) + NH4(+) + 2-oxobutanoate + succinate(2-)  (intracellular)
   Genes: GSTUM_00009043001
   KEGG R00999

22. L-Cystine L-Cysteine-lyase (deaminating), EC 4.4.1.1, 4.4.1.8
   H2O + L-cystine zwitterion <=> NH4(+) + pyruvate + 3-disulfanyl-L-alanine zwitterion  (intracellular)
   Genes: GSTUM_00006346001 or GSTUM_00010528001
   KEGG R02408

23. L-Cysteine hydrogen-sulfide-lyase (deaminating; pyruvate-forming), EC 4.1.99.1, 4.4.1.1, 4.4.1.8
   H2O + L-cysteine zwitterion <=> H(+) + NH4(+) + pyruvate + hydrogen sulfide  (intracellular)
   Genes: GSTUM_00006346001 or GSTUM_00010528001
   KEGG R00782

24. L-Methionine:oxygen oxidoreductase (deaminating), EC 1.4.3.2
   H2O + dioxygen + L-methionine zwitterion <=> NH4(+) + hydrogen peroxide + 4-methylthio-2-oxobutanoate  (intracellular)
   Genes: GSTUM_00008805001
   KEGG R00648

25. 1,2-dihydroxy-5-(methylthio)pent-1-en-3-one:oxygen oxidoreductase (formate-forming), EC 1.13.11.54
   H(+) + 4-methylthio-2-oxobutanoate + formate <=> dioxygen + 1,2-dihydroxy-3-keto-5-methylthiopentene  (intracellular)
   Genes: GSTUM_00006393001
   KEGG R07364

26. 1,2-dihydroxy-5-(methylthio)pent-1-en-3-one:oxygen oxidoreductase (formate- and CO-forming), EC 1.13.11.53
   H(+) + dioxygen + 1,2-dihydroxy-3-keto-5-methylthiopentene <=> H(+) + 3-(methylthio)propionate + carbon monoxide(1+) + formate  (intracellular)
   Genes: GSTUM_00006393001
   KEGG R07363

27. 2-hydroxy-5-(methylthio)-3-oxopent-1-enyl phosphate phosphohydrolase, EC 3.1.3.77, 3.1.3.87
   H2O + 5-(methylsulfanyl)-2,3-dioxopentyl phosphate(2-) <=> H(+) + 1,2-dihydroxy-3-keto-5-methylthiopentene + phosphate  (intracellular)
   Genes: GSTUM_00002414001
   KEGG R07394, R07395

28. L-Cysteine:oxygen oxidoreductase, EC 1.13.11.20
   H(+) + 3-sulfino-L-alanine <=> dioxygen + L-cysteine zwitterion  (intracellular)
   Genes: GSTUM_00004091001
   KEGG R00893

29. O-Succinyl-L-homoserine succinate-lyase (adding cysteine), EC 2.5.1.48, 4.2.99.9
   H(+) + succinate(2-) + L-cystathionine dizwitterion <=> L-cysteine zwitterion + O-succinyl-L-homoserinate(1-)  (intracellular)
   Genes: GSTUM_00009043001
   KEGG R03260

30. S-Adenosyl-L-methionine:L-homocysteine S-methyltransferase, EC 2.1.1.-, 2.1.1.10
   H(+) + S-adenosyl-L-homocysteine + L-methionine zwitterion <=> homocysteine zwitterion + S-adenosyl-L-methionine  (intracellular)
   Genes: GSTUM_00005323001
   KEGG R00650

31. S-adenosyl-L-methionine carboxy-lyase [(5-deoxy-5-adenosyl)(3-aminopropyl)methylsulfonium-forming], EC 4.1.1.50
   H(+) + S-adenosyl-L-methionine <=> CO(2) + S-adenosylmethioninaminium  (intracellular)
   Genes: GSTUM_00011721001
   KEGG R00178

32. S-adenosylmethioninamine:putrescine 3-aminopropyltransferase, EC 2.5.1.16
   H(+) + spermidine(3+) + 5'-S-methyl-5'-thioadenosine <=> putrescine + S-adenosylmethioninaminium  (intracellular)
   Genes: GSTUM_00008875001
   KEGG R01920

33. S-adenosylmethioninamine:spermidine 3-aminopropyltransferase, EC 2.5.1.16, 2.5.1.22
   H(+) + 5'-S-methyl-5'-thioadenosine + spermine(4+) <=> spermidine(3+) + S-adenosylmethioninaminium  (intracellular)
   Genes: GSTUM_00008875001
   KEGG R02869

34. ATP:L-methionine S-adenosyltransferase, EC 2.5.1.6
   H2O + ATP + L-methionine zwitterion <=> diphosphate(3-) + S-adenosyl-L-methionine + phosphate  (intracellular)
   Genes: GSTUM_00008874001
   KEGG R00177

35. S-Adenosyl-L-methionine:DNA (cytosine-5-)-methyltransferase, EC 2.1.1.37
   H(+) + a DNA 5-methylcytosine + S-adenosyl-L-homocysteine <=> DNA-Cytosines + S-adenosyl-L-methionine  (intracellular)
   Genes: GSTUM_00003328001 or GSTUM_00012206001
   KEGG R04858

36. 5-Methyltetrahydrofolate:L-homocysteine S-methyltransferase, EC 2.1.1.13, 2.1.1.14
   L-methionine zwitterion + (6S)-5,6,7,8-tetrahydrofolate <=> homocysteine zwitterion + 5-methyltetrahydrofolate(2-)  (intracellular)
   Genes: GSTUM_00005323001
   KEGG R00946

37. Trimethylaminoacetate:L-homosysteine S-methyltransferase, EC 2.1.1.5
   homocysteine zwitterion + betaine <=> N,N-dimethylglycine zwitterion + L-methionine zwitterion  (intracellular)
   Genes: GSTUM_00005323001
   KEGG R02821

38. ATP:L-aspartate 4-phosphotransferase, EC 2.7.2.4
   ATP + L-aspartate(1-) <=> 4-phosphonato-L-aspartic acid(2-) + ADP  (intracellular)
   Genes: GSTUM_00005163001
   KEGG R00480

39. S-methyl-5-thio-D-ribulose-1-phosphate hydro-lyase, EC 4.2.1.109
   H2O + 5-(methylsulfanyl)-2,3-dioxopentyl phosphate(2-) <=> S-methyl-5-thio-D-ribulose 1-phosphate(2-)  (intracellular)
   Genes: GSTUM_00008825001
   KEGG R07392

40. 5-Methylthio-5-deoxy-D-ribose-1-phosphate ketol-isomerase, EC 5.3.1.23
   S-methyl-5-thio-alpha-D-ribose 1-phosphate(2-) <=> S-methyl-5-thio-D-ribulose 1-phosphate(2-)  (intracellular)
   Genes: GSTUM_00011972001
   KEGG R04420

41. S-methyl-5'-thioadenosine:phosphate S-methyl-5-thio-alpha-D-ribosyl-transferase, EC 2.4.2.28
   adenine + S-methyl-5-thio-alpha-D-ribose 1-phosphate(2-) <=> 5'-S-methyl-5'-thioadenosine + phosphate  (intracellular)
   Genes: GSTUM_00007013001
   KEGG R01402

Subsystem: Cysteine and methionine metabolism